S-methyl-L-methionine cycle

Organism: Saccharum spontaneum
Source: WildsugarcaneCyc enzyme list, placed on PMN pathways by enzyme name (computationally predicted pathway/genome database)

Identifier: PWY-5441
Synonyms: SMM cycle
Pathway class: L-methionine Salvage
Evidence in the reference record: experimental
References: PMID 12692340, 10747987

Summary (from the reference record of this pathway):
S-methylmethionine (SMM) is synthesized from methionine by methionine S-methyltransferase (MMT), a unique enzyme to plants. SMM has been hypothesized to be an essential methyl donor or transport form of sulfur. These remain to be tested. The SMM cycle has been hypothesized to rectify overshoots in the conversion of free methionine required for protein biosynthesis to adenosylmethionine in the SAM cycle (S-adenosyl-L-methionine cycle II) by providing a way to convert the methionine moiety locked up in adenosylmethionine back to free methionine. Alternatively, the SMM cycle has been hypothesized to regulate the cellular adenosylmethionine level hence the methylation ratio. Characterization of an Arabidopsis MMT knock-out mutant, which has a significant higher level of adenosylmethionine content and unaltered free methionine pool, indicates the SMM cycle contributes to regulation of cellular methylation ratio rather than preventing depletion of free methionine. SMM cycle operates through out the plant, and consumes one-half of the adenosylmethionine produced in the Arabidopsis leaves.

Steps:
1. S-adenosyl-L-methionine + L-methionine => S-adenosyl-L-homocysteine + S-methyl-L-methionine (EC 2.1.1.12; METHIONINE-S-METHYLTRANSFERASE-RXN)
   enzyme: methionine S-methyltransferase, encoded by SSPON.07G0016280-1A, SSPON.07G0016290-1A
   follows step 2
2. L-homocysteine + S-methyl-L-methionine => 2 L-methionine + H+ (EC 2.1.1.10; MMUM-RXN)
   enzyme: homocysteine S-methyltransferase, encoded by SSPON.01G0007690-3D, SSPON.02G0030730-1A, SSPON.05G0035500-1C, SSPON.01G0007690-2C, SSPON.02G0030730-2B, SSPON.03G0045500-1D, SSPON.01G0007690-1P, SSPON.01G0007690-1A, SSPON.02G0030730-3C, SSPON.02G0030730-4D

Genes (12): SSPON.07G0016280-1A, SSPON.07G0016290-1A, SSPON.01G0007690-3D, SSPON.02G0030730-1A, SSPON.05G0035500-1C, SSPON.01G0007690-2C, SSPON.02G0030730-2B, SSPON.03G0045500-1D, SSPON.01G0007690-1P, SSPON.01G0007690-1A, SSPON.02G0030730-3C, SSPON.02G0030730-4D
